L-cysteine biosynthesis in Candida dubliniensis CD36

Class: Amino-acid biosynthesis. Proteins placed by automatic annotation (unreviewed entries).

Sub-pathway: L-cysteine from L-homocysteine and L-serine
Step 1 of 2: cystathionine beta-synthase (EC 4.2.1.22). Genes: Cd36_01710 (B9W6X5)
  L-homocysteine + L-serine = L,L-cystathionine + H2O [RHEA:10112]
